vernolate biosynthesis I

Organism: Camptotheca acuminata
Source: CacuminataCyc enzyme list, placed on PMN pathways by enzyme name (computationally predicted pathway/genome database)

Identifier: PWY-6014
Synonyms: vernolic acid biosynthesis I
Pathway class: Vernolate Biosynthesis
Linked pathways: a [glycerolipid]-linoleate -> linoleate biosynthesis I (plants)
Evidence in the reference record: computational

Summary (from the reference record of this pathway):
Vernolic acid is an unusual fatty acid containing an epoxy bond. It was found in high concentration in seed oils of the Vernonia sp, Crepis palaestina as well as Euphorbia lagascae (from 60 up to 75%). Epoxy fatty acids are widely used as plastisizers. Divergent classes of enzymes have been reported to catalyze the synthesis of vernolic acid from linoleic acid. In developing seeds of Euphorbia lagascae, the epoxidation reaction can be catalyzed by a cytochrome P450 which acts on linoleic acid bound to phosphatidylcholine [PMID 8489257] as well as on free linoleic acids [PMID 8267615]. A peroxygenase was also reported in this plant to epoxidize free linoleic acid to vernolic acid [PMID 8267615]. In contrast, in Crepis palaestina, a fatty acid desaturase-like enzyme is involved [PMID 9572738].

Reactions in order:
1. a [glycerolipid]-linoleate + 2 ferrocytochrome b5 + dioxygen + 2 H+ => a [glycerolipid]-vernolate + 2 ferricytochrome b5 + H2O (EC 1.14.18; RXN-9703)
   enzyme: linoleate 12-epoxygenase, encoded by CACGENE00340, CACGENE03457, CACGENE23019

Genes (3): CACGENE00340, CACGENE03457, CACGENE23019
